# Carbon fixation in photosynthetic organisms - Prevotella intermedia
KEGG pathway pit00710
Organism: Prevotella intermedia (Prokaryotes > Bacteria > Bacteroidota > Prevotella)
The steps and any description are KEGG's general ones. This genome's genes are matched to them by orthology.
Class: Metabolism > Energy metabolism

CAM (Crassulacean acid metabolism), light (module M00169, complete in this genome):
Step 1: (S)-Malate <=> Pyruvate + CO2. (S)-Malate + NADP+ <=> Pyruvate + CO2 + NADPH + H+ (R00216, EC 1.1.1.40). Catalysed by malate dehydrogenase (oxaloacetate-decarboxylating)(NADP+): PIN17_0158.
Step 2: Pyruvate => Phosphoenolpyruvate. ATP + Pyruvate + Orthophosphate <=> AMP + Phosphoenolpyruvate + Diphosphate (R00206, EC 2.7.9.1). Catalysed by pyruvate, orthophosphate dikinase: ppdK (PIN17_A1514).

Reductive pentose phosphate cycle (Calvin cycle) (module M00165, partly present):
Step 1: CO2 + D-Ribulose 1,5-bisphosphate => 3-Phospho-D-glycerate. Reaction R00024. No gene is listed for this step.
Step 2: 3-Phospho-D-glycerate => 3-Phospho-D-glyceroyl phosphate. ATP + 3-Phospho-D-glycerate <=> ADP + 3-Phospho-D-glyceroyl phosphate (R01512, EC 2.7.2.3). Catalysed by phosphoglycerate kinase: pgk (PIN17_A1072).
Step 3: 3-Phospho-D-glyceroyl phosphate => D-Glyceraldehyde 3-phosphate. D-Glyceraldehyde 3-phosphate + Orthophosphate + NAD+ <=> 3-Phospho-D-glyceroyl phosphate + NADH + H+ (R01061, EC 1.2.1.12). Catalysed by glyceraldehyde 3-phosphate dehydrogenase (phosphorylating): gap (PIN17_A1294).
Step 4: D-Glyceraldehyde 3-phosphate => Glycerone phosphate. Reaction R01015. No gene is listed for this step.
Step 5: D-Glyceraldehyde 3-phosphate + Glycerone phosphate => D-Fructose 1,6-bisphosphate. D-Fructose 1,6-bisphosphate <=> Glycerone phosphate + D-Glyceraldehyde 3-phosphate (R01068, EC 4.1.2.13). Catalysed by fructose-bisphosphate aldolase, class II: fba (PIN17_A1057).
Step 6: D-Fructose 1,6-bisphosphate => D-Fructose 6-phosphate. D-Fructose 1,6-bisphosphate + H2O <=> D-Fructose 6-phosphate + Orthophosphate (R00762, EC 3.1.3.11). Catalysed by fructose-1,6-bisphosphatase III: PIN17_A1494.
Step 7: D-Fructose 6-phosphate + D-Glyceraldehyde 3-phosphate <=> D-Erythrose 4-phosphate + D-Xylulose 5-phosphate (R01067, EC 2.2.1.1). Catalysed by transketolase: PIN17_A1360.
Step 8: D-Erythrose 4-phosphate + Glycerone phosphate => Sedoheptulose 1,7-bisphosphate. Sedoheptulose 1,7-bisphosphate <=> Glycerone phosphate + D-Erythrose 4-phosphate (R01829, EC 4.1.2.13). Catalysed by fructose-bisphosphate aldolase, class II: fba.
Step 9: From the product of step 7: D-Erythrose 4-phosphate + D-Fructose 6-phosphate => Sedoheptulose 7-phosphate + D-Glyceraldehyde 3-phosphate. Reaction R08575. No gene is listed for this step.
Step 10: From the product of step 8: Sedoheptulose 1,7-bisphosphate => Sedoheptulose 7-phosphate. Reaction R01845. No gene is listed for this step.
Step 11: Sedoheptulose 7-phosphate + D-Glyceraldehyde 3-phosphate <=> D-Ribose 5-phosphate + D-Xylulose 5-phosphate (R01641, EC 2.2.1.1). Catalysed by transketolase: PIN17_A1360.
Step 12: D-Ribose 5-phosphate <=> D-Ribulose 5-phosphate (R01056, EC 5.3.1.6). Catalysed by ribose 5-phosphate isomerase B: PIN17_A1359.
Step 13: From the product of step 11: D-Xylulose 5-phosphate => D-Ribulose 5-phosphate. D-Ribulose 5-phosphate <=> D-Xylulose 5-phosphate (R01529, EC 5.1.3.1). Catalysed by ribulose-phosphate 3-epimerase: rpe (PIN17_A1713).
Step 14: D-Ribulose 5-phosphate => D-Ribulose 1,5-bisphosphate. Reaction R01523. No gene is listed for this step.

Further reactions:
  Oxaloacetate => (S)-Malate. (S)-Malate + NAD+ <=> Oxaloacetate + NADH + H+ (R00342, EC 1.1.1.37). Catalysed by malate dehydrogenase: PIN17_A0937.
  Oxaloacetate => Phosphoenolpyruvate. ATP + Oxaloacetate <=> ADP + Phosphoenolpyruvate + CO2 (R00341, EC 4.1.1.49). Catalysed by phosphoenolpyruvate carboxykinase (ATP): pckA (PIN17_A0308).

Modules complete in this genome:
  CAM (Crassulacean acid metabolism), light (M00169)
